Succinyl-CoA degradation in Sclerotinia borealis F-4128

Class: Ketone metabolism. Proteins placed by automatic annotation (unreviewed entries).

Sub-pathway: acetoacetyl-CoA from succinyl-CoA
Step 1 of 1: 3-oxoacid CoA-transferase (EC 2.8.3.5). Genes: SBOR_3465 (W9CNV7), SBOR_1618 (W9CU20)
  a 3-oxo acid + succinyl-CoA = a 3-oxoacyl-CoA + succinate [RHEA:24564]
